A KEGG organism pathway
Organism: Acromyrmex echinatior (Panamanian leafcutter ant) (Eukaryotes > Animals > Insects > Hymenoptera)
Genes are placed on KEGG's reference pathway by orthology. The organism may not use every step.

[Genes]
- TfIIA-L (105148289): transcription initiation factor IIA subunit 1 isoform X1 [K03122]
- TfIIA-S (105148602): transcription initiation factor IIA subunit 2 [K03123]
- TfIIB (105145784): transcription initiation factor IIB [K03124]
- Trf2 (105144363): TATA box-binding protein-like protein 1 [K03120]
- Tbp (105149987): TATA-box-binding protein [K03120]
- Trf (105152567): TATA-box-binding protein isoform X1 [K03120]
- Taf1 (105147711): transcription initiation factor TFIID subunit 1 [K03125; EC 2.3.1.48, 2.7.11.1]
- Taf2 (105148761): transcription initiation factor TFIID subunit 2 [K03128]
- Taf7 (105153416): transcription initiation factor TFIID subunit 7 isoform X1 [K03132]
- Taf8 (105149000): transcription initiation factor TFIID subunit 8 [K14649]
- Taf3 (105149108): transcription initiation factor TFIID subunit 3 isoform X1 [K14650]
- 105146847: transcription initiation factor TFIID subunit 10-like [K03134]
- Taf5 (105148041): transcription initiation factor TFIID subunit 5 [K03130]
- wda (105151755): TAF5-like RNA polymerase II p300/CBP-associated factor-associated factor 65 kDa subunit 5L [K03130]
- 105145046: LOW QUALITY PROTEIN: transcription initiation factor TFIID subunit 4 [K03129]
- Taf12 (105151880): transcription initiation factor TFIID subunit 12 [K03126]
- 105152074: transcription initiation factor TFIID subunit 6-like isoform X1 [K03131]
- 105154546: TAF6-like RNA polymerase II p300/CBP-associated factor-associated factor 65 kDa subunit 6L [K03131]
- Taf9 (105145434): transcription initiation factor TFIID subunit 9 [K03133]
- Taf11 (105149646): transcription initiation factor TFIID subunit 11 [K03135]
- Taf13 (105151539): transcription initiation factor TFIID subunit 13 isoform X1 [K03127]
- TfIIEalpha (105153468): general transcription factor IIE subunit 1 [K03136]
- TfIIEbeta (105149350): transcription initiation factor IIE subunit beta [K03137]
- TfIIFalpha (105151833): general transcription factor IIF subunit 1 isoform X1 [K03138]
- TfIIFbeta (105151843): general transcription factor IIF subunit 2 isoform X1 [K03139; EC 5.6.2.-]
- Tfb1 (105150396): general transcription factor IIH subunit 1 isoform X1 [K03141]
- Ssl1 (105152855): general transcription factor IIH subunit 2 [K03142]
- Tfb4 (105151216): general transcription factor IIH subunit 3 [K03143]
- mrn (105149373): general transcription factor IIH subunit 4 [K03144]
- hay (105148147): DNA excision repair protein haywire isoform X1 [K10843; EC 5.6.2.4]
- Xpd (105145262): TFIIH basal transcription factor complex helicase XPD subunit [K10844; EC 5.6.2.3]
- Tfb5 (105148950): general transcription factor IIH subunit 5 [K10845]
- Cdk7 (105144652): cyclin-dependent kinase 7 [K02202; EC 2.7.11.22, 2.7.11.23]
- Mat1 (105151549): CDK-activating kinase assembly factor MAT1 [K10842]
- CycH (105151335): cyclin-H [K06634]

This pathway is Basal transcription factors - Acromyrmex echinatior (Panamanian leafcutter ant).
KEGG pathway aec03022
Class: Genetic Information Processing > Transcription
